Folate biosynthesis in Dactylococcopsis salina PCC 8305

Genome GCF_000317615.1 (Cyanobacteriota); 6 of 9 orthologous groups present.

- FolE, GTP cyclohydrolase I (COG0302; EC 3.5.4.16): DACSA_RS10145 (WP_041235433.1, 233 aa), DACSA_RS13100 (WP_015230216.1, 213 aa)
  GTP + H2O = 7,8-dihydroneopterin 3'-triphosphate + formate + H(+)
- PhoA, Alkaline phosphatase (COG1785; EC 3.1.3.1): DACSA_RS08495 (WP_015229359.1, 1117 aa), DACSA_RS19695 (WP_015229356.1, 2005 aa)
  a phosphate monoester + H2O = an alcohol + phosphate
- FolB, Dihydroneopterin aldolase (COG1539; EC 4.1.2.25): DACSA_RS12410 (WP_015230078.1, 119 aa)
  7,8-dihydroneopterin = 6-hydroxymethyl-7,8-dihydropterin + glycolaldehyde
- FolK, 7,8-dihydro-6-hydroxymethylpterin-pyrophosphokinase (COG0801; EC 2.7.6.3): DACSA_RS07075 (WP_015229092.1, 164 aa)
  6-hydroxymethyl-7,8-dihydropterin + ATP = (7,8-dihydropterin-6-yl)methyl diphosphate + AMP + H(+)
- FolP, Dihydropteroate synthase (COG0294; EC 2.5.1.15): DACSA_RS09970 (WP_041235431.1, 280 aa), DACSA_RS16055 (WP_015230760.1, 130 aa)
  (7,8-dihydropterin-6-yl)methyl diphosphate + 4-aminobenzoate = 7,8-dihydropteroate + diphosphate
- FolC, Folylpolyglutamate synthase/Dihydrofolate synthase (COG0285; EC 6.3.2.12;EC 6.3.2.17): DACSA_RS00330 (WP_015227865.1, 417 aa)
  7,8-dihydropteroate + L-glutamate + ATP = 7,8-dihydrofolate + ADP + phosphate + H(+); (6S)-5,6,7,8-tetrahydrofolyl-(gamma-L-Glu)(n) + L-glutamate + ATP = (6S)-5,6,7,8-tetrahydrofolyl-(gamma-L-Glu)(n+1) + ADP + phosphate + H(+)
Not found in this genome: FolE2 (COG1469), NIF3 (COG0327), FolA (COG0262)
